Lipoprotein biosynthesis (signal peptide cleavage) in Mycolicibacterium frederiksbergense

Class: Protein modification. Proteins placed by automatic annotation (unreviewed entries).

Other members. Genes: lspA (EXE63_01730, A0A6H0S153)
